L-valine biosynthesis in Aspergillus flavus NRRL3357

Class: Amino-acid biosynthesis. Proteins placed by automatic annotation (unreviewed entries).

Sub-pathway: L-valine from pyruvate
Step 1 of 4: acetolactate synthase (EC 2.2.1.6). Genes: F9C07_2277705 (A0A7U2MEW4), F9C07_2284175 (A0A7U2MWA8)
  2 pyruvate + H(+) = (2S)-2-acetolactate + CO2 [RHEA:25249]
Step 2 of 4: ketol-acid reductoisomerase (NADP(+)) (EC 1.1.1.86); ketol-acid reductoisomerase [NAD(P)(+)] (EC 1.1.1.383). Genes: F9C07_6639 (B8NEC1)
  (2R)-2,3-dihydroxy-3-methylbutanoate + NADP(+) = (2S)-2-acetolactate + NADPH + H(+) [RHEA:22068]
  (2R,3R)-2,3-dihydroxy-3-methylpentanoate + NADP(+) = (S)-2-ethyl-2-hydroxy-3-oxobutanoate + NADPH + H(+) [RHEA:13493]
Step 3 of 4: dihydroxy-acid dehydratase (EC 4.2.1.9). Genes: F9C07_2281409 (B8N7W8), F9C07_11055 (A0A7G5JNI1), F9C07_2256829 (A0A7U2QZ67)
  (2R,3R)-2,3-dihydroxy-3-methylpentanoate = (S)-3-methyl-2-oxopentanoate + H2O [RHEA:27694]
  (2R)-2,3-dihydroxy-3-methylbutanoate = 3-methyl-2-oxobutanoate + H2O [RHEA:24809]

Not placed at a step:
Other members. Genes: F9C07_2282000 (B8N9W8)
